One subsystem of EMBL GEMs Pleomorphomonas oryzae DSM 16300, a genome-scale metabolic model of Pleomorphomonas oryzae DSM 16300: 122 reactions and 17 genes.
The model file names no subsystems; reactions are grouped by the subsystem or pathway that their identifiers have in BiGG, VMH, KEGG or MetaCyc, so a group may be only a fragment of its pathway.

1. Acyl-(acyl carrier protein):phosphate acyltransferase (C12:0)
   Dodecanoyl-ACP (n-C12:0ACP) + H+ + Phosphate -> Acyl carrier protein + Dodecanoly-phosphate (n-C12:0)  (cytosol)
   Genes: WP_026792766.1 or (WP_026792766.1 and WP_026792810.1)

2. Acyl-phosphate:glycerol-3-phosphate acyltransferase (C12:0)
   Dodecanoly-phosphate (n-C12:0) + Glycerol 3-phosphate -> 1-dodecanoyl-sn-glycerol 3-phosphate + H+ + Phosphate  (cytosol)
   Genes: WP_026791385.1

3. 1-tetradecanoyl-sn-glycerol 3-phosphate O-acyltransferase (n-C12:0), EC 2.3.1.51
   1-dodecanoyl-sn-glycerol 3-phosphate + Dodecanoyl-ACP (n-C12:0ACP) -> Acyl carrier protein + 1,2-didodecanoyl-sn-glycerol 3-phosphate  (cytosol)
   Genes: WP_026790731.1 or WP_036838016.1

4. CDP-diacylglycerol synthetase (n-C12:0), EC 2.7.7.41
   CTP + H+ + 1,2-didodecanoyl-sn-glycerol 3-phosphate -> CDP-1,2-didodecanoylglycerol + Diphosphate  (cytosol)
   Genes: WP_051228516.1

5. Phosphatidylglycerol synthase (n-C12:0), EC 2.7.8.5
   CDP-1,2-didodecanoylglycerol + Glycerol 3-phosphate -> CMP + H+ + Phosphatidylglycerophosphate (didodecanoyl, n-C12:0)  (cytosol)
   Genes: WP_026789569.1 or WP_026792075.1

6. Phosphatidylserine syntase (n-C12:0), EC 2.7.8.8
   CDP-1,2-didodecanoylglycerol + L-Serine -> CMP + H+ + Phosphatidylserine (didodecanoyl, n-C12:0)  (cytosol)

7. Phosphatidylserine decarboxylase (n-C12:0), EC 4.1.1.65
   H+ + Phosphatidylserine (didodecanoyl, n-C12:0) -> CO2 + Phosphatidylethanolamine (didodecanoyl, n-C12:0)  (cytosol)

8. Acyl-(acyl carrier protein):phosphate acyltransferase (C14:0)
   H+ + Myristoyl-ACP (n-C14:0ACP) + Phosphate -> Acyl carrier protein + Tetradecanoyl-phosphate (n-C14:0)  (cytosol)
   Genes: WP_026792766.1 or (WP_026792766.1 and WP_026792810.1)

9. Acyl-phosphate:glycerol-3-phosphate acyltransferase (C14:0)
   Glycerol 3-phosphate + Tetradecanoyl-phosphate (n-C14:0) -> 1-tetradecanoyl-sn-glycerol 3-phosphate + H+ + Phosphate  (cytosol)
   Genes: WP_026791385.1

10. 1-tetradecanoyl-sn-glycerol 3-phosphate O-acyltransferase (n-C14:0), EC 2.3.1.51
   1-tetradecanoyl-sn-glycerol 3-phosphate + Myristoyl-ACP (n-C14:0ACP) -> Acyl carrier protein + 1,2-ditetradecanoyl-sn-glycerol 3-phosphate  (cytosol)
   Genes: WP_026790731.1

11. CDP-diacylglycerol synthetase (n-C14:0), EC 2.7.7.41
   CTP + H+ + 1,2-ditetradecanoyl-sn-glycerol 3-phosphate -> CDP-1,2-ditetradecanoylglycerol + Diphosphate  (cytosol)
   Genes: WP_051228516.1

12. Phosphatidylglycerol synthase (n-C14:0)
   CDP-1,2-ditetradecanoylglycerol + Glycerol 3-phosphate -> CMP + H+ + Phosphatidylglycerophosphate (ditetradecanoyl, n-C14:0)  (cytosol)
   Genes: WP_026789569.1 or WP_026792075.1

13. Phosphatidylserine syntase (n-C14:0)
   CDP-1,2-ditetradecanoylglycerol + L-Serine -> CMP + H+ + Phosphatidylserine (ditetradecanoyl, n-C14:0)  (cytosol)

14. Phosphatidylserine decarboxylase (n-C14:0)
   H+ + Phosphatidylserine (ditetradecanoyl, n-C14:0) -> CO2 + Phosphatidylethanolamine (ditetradecanoyl, n-C14:0)  (cytosol)

15. Acyl-(acyl carrier protein):phosphate acyltransferase (C14:1)
   H+ + Phosphate + Cis-tetradec-7-enoyl-[acyl-carrier protein] (n-C14:1) -> Acyl carrier protein + Tetradecanoyl-phosphate (n-C14:1)  (cytosol)
   Genes: WP_026792766.1 or (WP_026792766.1 and WP_026792810.1)

16. Acyl-phosphate:glycerol-3-phosphate acyltransferase (C14:1)
   Glycerol 3-phosphate + Tetradecanoyl-phosphate (n-C14:1) -> 1-tetradec-7-enoyl-sn-glycerol 3-phosphate + H+ + Phosphate  (cytosol)
   Genes: WP_026791385.1

17. 1-tetradec-7-enoyl-sn-glycerol 3-phosphate O-acyltransferase (n-C14:1), EC 2.3.1.51
   1-tetradec-7-enoyl-sn-glycerol 3-phosphate + Cis-tetradec-7-enoyl-[acyl-carrier protein] (n-C14:1) -> Acyl carrier protein + 1,2-ditetradec-7-enoyl-sn-glycerol 3-phosphate  (cytosol)
   Genes: WP_026790731.1

18. CDP-diacylglycerol synthetase (n-C14:1), EC 2.7.7.41
   CTP + H+ + 1,2-ditetradec-7-enoyl-sn-glycerol 3-phosphate -> CDP-1,2-ditetradec-7-enoylglycerol + Diphosphate  (cytosol)
   Genes: WP_051228516.1

19. Phosphatidylglycerol synthase (n-C14:1)
   CDP-1,2-ditetradec-7-enoylglycerol + Glycerol 3-phosphate -> CMP + H+ + Phosphatidylglycerophosphate (ditetradec-7-enoyl, n-C14:1)  (cytosol)
   Genes: WP_026789569.1 or WP_026792075.1

20. Phosphatidylserine syntase (n-C14:1)
   CDP-1,2-ditetradec-7-enoylglycerol + L-Serine -> CMP + H+ + Phosphatidylserine (ditetradec-7-enoyl, n-C14:1)  (cytosol)

21. Phosphatidylserine decarboxylase (n-C14:1)
   H+ + Phosphatidylserine (ditetradec-7-enoyl, n-C14:1) -> CO2 + Phosphatidylethanolamine (ditetradec-7-enoyl, n-C14:1)  (cytosol)

22. Acyl-(acyl carrier protein):phosphate acyltransferase (C16:0)
   H+ + Palmitoyl-ACP (n-C16:0ACP) + Phosphate -> Acyl carrier protein + Hexadecanoyl-phosphate (n-C16:0)  (cytosol)
   Genes: WP_026792766.1 or (WP_026792766.1 and WP_026792810.1)

23. Acyl-phosphate:glycerol-3-phosphate acyltransferase (C16:0)
   Glycerol 3-phosphate + Hexadecanoyl-phosphate (n-C16:0) -> 1-hexadecanoyl-sn-glycerol 3-phosphate + H+ + Phosphate  (cytosol)
   Genes: WP_026791385.1

24. 1-hexadecanoyl-sn-glycerol 3-phosphate O-acyltransferase (n-C16:0), EC 2.3.1.51
   1-hexadecanoyl-sn-glycerol 3-phosphate + Palmitoyl-ACP (n-C16:0ACP) -> Acyl carrier protein + 1,2-dihexadecanoyl-sn-glycerol 3-phosphate  (cytosol)
   Genes: WP_026790731.1 or WP_036838016.1

25. CDP-diacylglycerol synthetase (n-C16:0), EC 2.7.7.41
   CTP + H+ + 1,2-dihexadecanoyl-sn-glycerol 3-phosphate -> CDP-1,2-dihexadecanoylglycerol + Diphosphate  (cytosol)
   Genes: WP_051228516.1

26. Phosphatidylglycerol synthase (n-C16:0), EC 2.7.8.5
   CDP-1,2-dihexadecanoylglycerol + Glycerol 3-phosphate -> CMP + H+ + Phosphatidylglycerophosphate (dihexadecanoyl, n-C16:0)  (cytosol)
   Genes: WP_026789569.1 or WP_026792075.1

27. Phosphatidylserine syntase (n-C16:0), EC 2.7.8.8
   CDP-1,2-dihexadecanoylglycerol + L-Serine -> CMP + H+ + Phosphatidylserine (dihexadecanoyl, n-C16:0)  (cytosol)
   Genes: WP_084633148.1

28. Phosphatidylserine decarboxylase (n-C16:0), EC 4.1.1.65
   H+ + Phosphatidylserine (dihexadecanoyl, n-C16:0) -> CO2 + Phosphatidylethanolamine (dihexadecanoyl, n-C16:0)  (cytosol)
   Genes: WP_026791351.1

29. Acyl-(acyl carrier protein):phosphate acyltransferase (C16:1)
   H+ + Cis-hexadec-9-enoyl-[acyl-carrier protein] (n-C16:1) + Phosphate -> Acyl carrier protein + Hexadecanoyl-phosphate (n-C16:1)  (cytosol)
   Genes: WP_026792766.1 or (WP_026792766.1 and WP_026792810.1)

30. Acyl-phosphate:glycerol-3-phosphate acyltransferase (C16:1)
   Glycerol 3-phosphate + Hexadecanoyl-phosphate (n-C16:1) -> 1-hexadec-9-enoyl-sn-glycerol 3-phosphate + H+ + Phosphate  (cytosol)
   Genes: WP_026791385.1

31. 1-hexadec-7-enoyl-sn-glycerol 3-phosphate O-acyltransferase (n-C16:1), EC 2.3.1.51
   1-hexadec-9-enoyl-sn-glycerol 3-phosphate + Cis-hexadec-9-enoyl-[acyl-carrier protein] (n-C16:1) -> Acyl carrier protein + 1,2-dihexadec-9-enoyl-sn-glycerol 3-phosphate  (cytosol)
   Genes: WP_026790731.1 or WP_036838016.1

32. CDP-diacylglycerol synthetase (n-C16:1), EC 2.7.7.41
   CTP + H+ + 1,2-dihexadec-9-enoyl-sn-glycerol 3-phosphate -> CDP-1,2-dihexadec-9-enoylglycerol + Diphosphate  (cytosol)
   Genes: WP_051228516.1

33. Phosphatidylglycerol synthase (n-C16:1), EC 2.7.8.5
   CDP-1,2-dihexadec-9-enoylglycerol + Glycerol 3-phosphate -> CMP + H+ + Phosphatidylglycerophosphate (dihexadec-9-enoyl, n-C16:1)  (cytosol)
   Genes: WP_026789569.1 or WP_026792075.1

34. Phosphatidylserine syntase (n-C16:1), EC 2.7.8.8
   CDP-1,2-dihexadec-9-enoylglycerol + L-Serine -> CMP + H+ + Phosphatidylserine (dihexadec-9-enoyl, n-C16:1)  (cytosol)

35. Phosphatidylserine decarboxylase (n-C16:1), EC 4.1.1.65
   H+ + Phosphatidylserine (dihexadec-9-enoyl, n-C16:1) -> CO2 + Phosphatidylethanolamine (dihexadec-9enoyl, n-C16:1)  (cytosol)

36. Acyl-(acyl carrier protein):phosphate acyltransferase (C18:0)
   H+ + Octadecanoyl-ACP (n-C18:0ACP) + Phosphate -> Acyl carrier protein + Octadecanoyl-phosphate (n-C18:0)  (cytosol)
   Genes: WP_026792766.1 or (WP_026792766.1 and WP_026792810.1)

37. Acyl-phosphate:glycerol-3-phosphate acyltransferase (C18:0)
   Glycerol 3-phosphate + Octadecanoyl-phosphate (n-C18:0) -> 1-octadecanoyl-sn-glycerol 3-phosphate + H+ + Phosphate  (cytosol)
   Genes: WP_026791385.1

38. 1-octadecanoyl-sn-glycerol 3-phosphate O-acyltransferase (n-C18:0), EC 2.3.1.51
   1-octadecanoyl-sn-glycerol 3-phosphate + Octadecanoyl-ACP (n-C18:0ACP) -> Acyl carrier protein + 1,2-dioctadecanoyl-sn-glycerol 3-phosphate  (cytosol)
   Genes: WP_026790731.1 or WP_036838016.1

39. CDP-diacylglycerol synthetase (n-C18:0), EC 2.7.7.41
   CTP + H+ + 1,2-dioctadecanoyl-sn-glycerol 3-phosphate -> CDP-1,2-dioctadecanoylglycerol + Diphosphate  (cytosol)
   Genes: WP_051228516.1

40. Phosphatidylglycerol synthase (n-C18:0), EC 2.7.8.5
   CDP-1,2-dioctadecanoylglycerol + Glycerol 3-phosphate -> CMP + H+ + Phosphatidylglycerophosphate (dioctadecanoyl, n-C18:0)  (cytosol)
   Genes: WP_026789569.1 or WP_026792075.1

41. Phosphatidylserine syntase (n-C18:0), EC 2.7.8.8
   CDP-1,2-dioctadecanoylglycerol + L-Serine -> CMP + H+ + Phosphatidylserine (dioctadecanoyl, n-C18:0)  (cytosol)
   Genes: WP_084633148.1

42. Phosphatidylserine decarboxylase (n-C18:0), EC 4.1.1.65
   H+ + Phosphatidylserine (dioctadecanoyl, n-C18:0) -> CO2 + Phosphatidylethanolamine (dioctadecanoyl, n-C18:0)  (cytosol)
   Genes: WP_026791351.1

43. Acyl-(acyl carrier protein):phosphate acyltransferase (C18:1)
   H+ + Cis-octadec-11-enoyl-[acyl-carrier protein] (n-C18:1) + Phosphate -> Acyl carrier protein + Octadecanoyl-phosphate (n-C18:1)  (cytosol)
   Genes: WP_026792766.1 or (WP_026792766.1 and WP_026792810.1)

44. Acyl-phosphate:glycerol-3-phosphate acyltransferase (C18:1)
   Glycerol 3-phosphate + Octadecanoyl-phosphate (n-C18:1) -> 1-octadec-11-enoyl-sn-glycerol 3-phosphate + H+ + Phosphate  (cytosol)
   Genes: WP_026791385.1

45. 1-octadec-7-enoyl-sn-glycerol 3-phosphate O-acyltransferase (n-C18:1), EC 2.3.1.51
   1-octadec-11-enoyl-sn-glycerol 3-phosphate + Cis-octadec-11-enoyl-[acyl-carrier protein] (n-C18:1) -> Acyl carrier protein + 1,2-dioctadec-11-enoyl-sn-glycerol 3-phosphate  (cytosol)
   Genes: WP_026790731.1 or WP_036838016.1

46. CDP-diacylglycerol synthetase (n-C18:1), EC 2.7.7.41
   CTP + H+ + 1,2-dioctadec-11-enoyl-sn-glycerol 3-phosphate -> CDP-1,2-dioctadec-11-enoylglycerol + Diphosphate  (cytosol)
   Genes: WP_051228516.1

47. Phosphatidylglycerol synthase (n-C18:1), EC 2.7.8.5
   CDP-1,2-dioctadec-11-enoylglycerol + Glycerol 3-phosphate -> CMP + H+ + Phosphatidylglycerophosphate (dioctadec-11-enoyl, n-C18:1)  (cytosol)
   Genes: WP_026789569.1 or WP_026792075.1

48. Phosphatidylserine syntase (n-C18:1), EC 2.7.8.8
   CDP-1,2-dioctadec-11-enoylglycerol + L-Serine -> CMP + H+ + Phosphatidylserine (dioctadec-11-enoyl, n-C18:1)  (cytosol)

49. Phosphatidylserine decarboxylase (n-C18:1), EC 4.1.1.65
   H+ + Phosphatidylserine (dioctadec-11-enoyl, n-C18:1) -> CO2 + Phosphatidylethanolamine (dioctadec-11-enoyl, n-C18:1)  (cytosol)

50. Aldose reductase (acetol)
   Acetol + H+ + NADH -> (R)-Propane-1,2-diol + NAD+  (cytosol)

51. Glycerophosphodiester phosphodiesterase (Glycerophosphocholine), EC 3.1.4.46
   Sn-Glycero-3-phosphocholine + H2O -> Choline + Glycerol 3-phosphate + H+  (cytosol)
   Genes: WP_026791361.1

52. Glycerol-3-phosphate dehydrogenase (NAD), EC 1.1.1.94
   Glycerol 3-phosphate + NAD+ <-> Dihydroxyacetone phosphate + H+ + NADH  (cytosol)
   Genes: WP_026790803.1 or WP_036840383.1

53. Glycerophosphodiester phosphodiesterase (Glycerophosphoserine), EC 3.1.4.46
   Glycerophosphoserine + H2O -> Glycerol 3-phosphate + H+ + L-Serine  (cytosol)
   Genes: WP_026791361.1

54. Glycerophosphodiester phosphodiesterase (Glycerophosphoinositol), EC 3.1.4.44
   Sn-Glycero-3-phospho-1-inositol + H2O -> Glycerol 3-phosphate + H+ + Myo-Inositol  (cytosol)
   Genes: WP_026791361.1

55. Lysophospholipase L2 (2-acylglycerophosphoethanolamine, n-C12:0)
   2-Acyl-sn-glycero-3-phosphoethanolamine (n-C12:0) + H2O -> Dodecanoate (n-C12:0) + Sn-Glycero-3-phosphoethanolamine + H+  (cytosol)
   Genes: WP_026792676.1

56. 2-acyl-glycerophospho-ethanolamine acyltransferase (n-C12:0)
   2-Acyl-sn-glycero-3-phosphoethanolamine (n-C12:0) + ATP + Dodecanoate (n-C12:0) -> AMP + Phosphatidylethanolamine (didodecanoyl, n-C12:0) + Diphosphate  (cytosol)
   Genes: WP_026792994.1

57. 2-acyl-glycerophospho-glycerol acyltransferase (n-C12:0)
   2-Acyl-sn-glycero-3-phosphoglycerol (n-C12:0) + ATP + Dodecanoate (n-C12:0) -> AMP + Phosphatidylglycerol (didodecanoyl, n-C12:0) + Diphosphate  (cytosol)
   Genes: WP_026792994.1

58. Glycerophosphodiester phosphodiesterase (Glycerophosphoethanolamine), EC 3.1.4.46
   Sn-Glycero-3-phosphoethanolamine + H2O -> Ethanolamine + Glycerol 3-phosphate + H+  (cytosol)
   Genes: WP_026791361.1

59. Lysophospholipase L2 (2-acylglycerophosphoethanolamine, n-C14:0)
   2-Acyl-sn-glycero-3-phosphoethanolamine (n-C14:0) + H2O -> Sn-Glycero-3-phosphoethanolamine + H+ + Tetradecanoate (n-C14:0)  (cytosol)
   Genes: WP_026792676.1

60. 2-acyl-glycerophospho-ethanolamine acyltransferase (n-C14:0)
   2-Acyl-sn-glycero-3-phosphoethanolamine (n-C14:0) + ATP + Tetradecanoate (n-C14:0) -> AMP + Phosphatidylethanolamine (ditetradecanoyl, n-C14:0) + Diphosphate  (cytosol)
   Genes: WP_026792994.1

61. 2-acyl-glycerophospho-glycerol acyltransferase (n-C14:0)
   2-Acyl-sn-glycero-3-phosphoglycerol (n-C14:0) + ATP + Tetradecanoate (n-C14:0) -> AMP + Phosphatidylglycerol (ditetradecanoyl, n-C14:0) + Diphosphate  (cytosol)
   Genes: WP_026792994.1

62. Lysophospholipase L2 (2-acylglycerophosphoethanolamine, n-C14:1)
   2-Acyl-sn-glycero-3-phosphoethanolamine (n-C14:1) + H2O -> Sn-Glycero-3-phosphoethanolamine + H+ + Tetradecenoate (n-C14:1)  (cytosol)
   Genes: WP_026792676.1

63. 2-acyl-glycerophospho-ethanolamine acyltransferase (n-C14:1)
   2-Acyl-sn-glycero-3-phosphoethanolamine (n-C14:1) + ATP + Tetradecenoate (n-C14:1) -> AMP + Phosphatidylethanolamine (ditetradec-7-enoyl, n-C14:1) + Diphosphate  (cytosol)
   Genes: WP_026792994.1

64. 2-acyl-glycerophospho-glycerol acyltransferase (n-C14:1)
   2-Acyl-sn-glycero-3-phosphoglycerol (n-C14:1) + ATP + Tetradecenoate (n-C14:1) -> AMP + Phosphatidylglycerol (ditetradec-7-enoyl, n-C14:1) + Diphosphate  (cytosol)
   Genes: WP_026792994.1

65. Lysophospholipase L2 (2-acylglycerophosphoethanolamine, n-C16:0), EC 3.1.1.5
   2-Acyl-sn-glycero-3-phosphoethanolamine (n-C16:0) + H2O -> Sn-Glycero-3-phosphoethanolamine + H+ + Hexadecanoate (n-C16:0)  (cytosol)
   Genes: WP_026792676.1 or WP_051228521.1

66. 2-acyl-glycerophospho-ethanolamine acyltransferase (n-C16:0), EC 2.3.1.40
   2-Acyl-sn-glycero-3-phosphoethanolamine (n-C16:0) + ATP + Hexadecanoate (n-C16:0) -> AMP + Phosphatidylethanolamine (dihexadecanoyl, n-C16:0) + Diphosphate  (cytosol)
   Genes: WP_026792994.1

67. 2-acyl-glycerophospho-glycerol acyltransferase (n-C16:0)
   2-Acyl-sn-glycero-3-phosphoglycerol (n-C16:0) + ATP + Hexadecanoate (n-C16:0) -> AMP + Phosphatidylglycerol (dihexadecanoyl, n-C16:0) + Diphosphate  (cytosol)
   Genes: WP_026792994.1

68. Lysophospholipase L2 (2-acylglycerophosphoethanolamine, n-C16:1)
   2-Acyl-sn-glycero-3-phosphoethanolamine (n-C16:1) + H2O -> Sn-Glycero-3-phosphoethanolamine + H+ + Hexadecenoate (n-C16:1)  (cytosol)
   Genes: WP_026792676.1

69. 2-acyl-glycerophospho-ethanolamine acyltransferase (n-C16:1)
   2-Acyl-sn-glycero-3-phosphoethanolamine (n-C16:1) + ATP + Hexadecenoate (n-C16:1) -> AMP + Phosphatidylethanolamine (dihexadec-9enoyl, n-C16:1) + Diphosphate  (cytosol)
   Genes: WP_026792994.1

70. 2-acyl-glycerophospho-glycerol acyltransferase (n-C16:1)
   2-Acyl-sn-glycero-3-phosphoglycerol (n-C16:1) + ATP + Hexadecenoate (n-C16:1) -> AMP + Phosphatidylglycerol (dihexadec-9-enoyl, n-C16:1) + Diphosphate  (cytosol)
   Genes: WP_026792994.1

71. Lysophospholipase L2 (2-acylglycerophosphoethanolamine, n-C18:0), EC 3.1.1.5
   2-Acyl-sn-glycero-3-phosphoethanolamine (n-C18:0) + H2O -> Sn-Glycero-3-phosphoethanolamine + H+ + Octadecanoate (n-C18:0)  (cytosol)
   Genes: WP_026792676.1 or WP_051228521.1

72. 2-acyl-glycerophospho-ethanolamine acyltransferase (n-C18:0), EC 2.3.1.40
   2-Acyl-sn-glycero-3-phosphoethanolamine (n-C18:0) + ATP + Octadecanoate (n-C18:0) -> AMP + Phosphatidylethanolamine (dioctadecanoyl, n-C18:0) + Diphosphate  (cytosol)
   Genes: WP_026792994.1

73. 2-acyl-glycerophospho-glycerol acyltransferase (n-C18:0)
   2-Acyl-sn-glycero-3-phosphoglycerol (n-C18:0) + ATP + Octadecanoate (n-C18:0) -> AMP + Phosphatidylglycerol (dioctadecanoyl, n-C18:0) + Diphosphate  (cytosol)
   Genes: WP_026792994.1

74. Lysophospholipase L2 (2-acylglycerophosphoethanolamine, n-C18:1)
   2-Acyl-sn-glycero-3-phosphoethanolamine (n-C18:1) + H2O -> Sn-Glycero-3-phosphoethanolamine + H+ + Octadecenoate (n-C18:1)  (cytosol)
   Genes: WP_026792676.1

75. 2-acyl-glycerophospho-ethanolamine acyltransferase (n-C18:1)
   2-Acyl-sn-glycero-3-phosphoethanolamine (n-C18:1) + ATP + Octadecenoate (n-C18:1) -> AMP + Phosphatidylethanolamine (dioctadec-11-enoyl, n-C18:1) + Diphosphate  (cytosol)
   Genes: WP_026792994.1

76. 2-acyl-glycerophospho-glycerol acyltransferase (n-C18:1)
   2-Acyl-sn-glycero-3-phosphoglycerol (n-C18:1) + ATP + Octadecenoate (n-C18:1) -> AMP + Phosphatidylglycerol (dioctadec-11-enoyl, n-C18:1) + Diphosphate  (cytosol)
   Genes: WP_026792994.1

77. Lysophospholipase L2 (2-acylglycerophosphoglycerol, n-C12:0)
   2-Acyl-sn-glycero-3-phosphoglycerol (n-C12:0) + H2O -> Dodecanoate (n-C12:0) + Glycerophosphoglycerol + H+  (cytosol)
   Genes: WP_026792676.1

78. Glycerophosphodiester phosphodiesterase (Glycerophosphoglycerol), EC 3.1.4.46
   Glycerophosphoglycerol + H2O -> Glycerol + Glycerol 3-phosphate + H+  (cytosol)
   Genes: WP_026791361.1

79. Lysophospholipase L2 (2-acylglycerophosphoglycerol, n-C14:0)
   2-Acyl-sn-glycero-3-phosphoglycerol (n-C14:0) + H2O -> Glycerophosphoglycerol + H+ + Tetradecanoate (n-C14:0)  (cytosol)
   Genes: WP_026792676.1

80. Lysophospholipase L2 (2-acylglycerophosphoglycerol, n-C14:1)
   2-Acyl-sn-glycero-3-phosphoglycerol (n-C14:1) + H2O -> Glycerophosphoglycerol + H+ + Tetradecenoate (n-C14:1)  (cytosol)
   Genes: WP_026792676.1

81. Lysophospholipase L2 (2-acylglycerophosphoglycerol, n-C16:0)
   2-Acyl-sn-glycero-3-phosphoglycerol (n-C16:0) + H2O -> Glycerophosphoglycerol + H+ + Hexadecanoate (n-C16:0)  (cytosol)
   Genes: WP_026792676.1

82. Lysophospholipase L2 (2-acylglycerophosphoglycerol, n-C16:1)
   2-Acyl-sn-glycero-3-phosphoglycerol (n-C16:1) + H2O -> Glycerophosphoglycerol + H+ + Hexadecenoate (n-C16:1)  (cytosol)
   Genes: WP_026792676.1

83. Lysophospholipase L2 (2-acylglycerophosphoglycerol, n-C18:0)
   2-Acyl-sn-glycero-3-phosphoglycerol (n-C18:0) + H2O -> Glycerophosphoglycerol + H+ + Octadecanoate (n-C18:0)  (cytosol)
   Genes: WP_026792676.1

84. Lysophospholipase L2 (2-acylglycerophosphoglycerol, n-C18:1)
   2-Acyl-sn-glycero-3-phosphoglycerol (n-C18:1) + H2O -> Glycerophosphoglycerol + H+ + Octadecenoate (n-C18:1)  (cytosol)
   Genes: WP_026792676.1

85. Phosphatidylglycerol phosphate phosphatase (periplasm, n-C14:0), EC 3.1.3.27
   H2O + Phosphatidylglycerophosphate (didodecanoyl, n-C12:0) -> Phosphatidylglycerol (didodecanoyl, n-C12:0) + Phosphate  (periplasm)

86. Phospholipase A1 (phosphatidylglycerol, n-C12:0) (periplasm)
   H2O + Phosphatidylglycerol (didodecanoyl, n-C12:0) -> 2-Acyl-sn-glycero-3-phosphoglycerol (n-C12:0) + Dodecanoate (n-C12:0) + H+  (periplasm)

87. Phosphatidylglycerol phosphate phosphatase (periplasm, n-C14:0)
   H2O + Phosphatidylglycerophosphate (ditetradecanoyl, n-C14:0) -> Phosphatidylglycerol (ditetradecanoyl, n-C14:0) + Phosphate  (periplasm)

88. Phospholipase A1 (phosphatidylglycerol, n-C14:0) (periplasm)
   H2O + Phosphatidylglycerol (ditetradecanoyl, n-C14:0) -> 2-Acyl-sn-glycero-3-phosphoglycerol (n-C14:0) + H+ + Tetradecanoate (n-C14:0)  (periplasm)

89. Phosphatidylglycerol phosphate phosphatase (periplasm, n-C14:1)
   H2O + Phosphatidylglycerophosphate (ditetradec-7-enoyl, n-C14:1) -> Phosphatidylglycerol (ditetradec-7-enoyl, n-C14:1) + Phosphate  (periplasm)

90. Phospholipase A1 (phosphatidylglycerol, n-C14:1) (periplasm)
   H2O + Phosphatidylglycerol (ditetradec-7-enoyl, n-C14:1) -> 2-Acyl-sn-glycero-3-phosphoglycerol (n-C14:1) + H+ + Tetradecenoate (n-C14:1)  (periplasm)

91. Phosphatidylglycerol phosphate phosphatase (periplasm, n-C16:0), EC 3.1.3.27
   H2O + Phosphatidylglycerophosphate (dihexadecanoyl, n-C16:0) -> Phosphatidylglycerol (dihexadecanoyl, n-C16:0) + Phosphate  (periplasm)

92. Phospholipase A1 (phosphatidylglycerol, n-C16:0) (periplasm)
   H2O + Phosphatidylglycerol (dihexadecanoyl, n-C16:0) -> 2-Acyl-sn-glycero-3-phosphoglycerol (n-C16:0) + H+ + Hexadecanoate (n-C16:0)  (periplasm)

93. Phospholipase A2 (phosphatidylglycerol, n-C16:0) (periplasm)
   H2O + Phosphatidylglycerol (dihexadecanoyl, n-C16:0) -> 1-Acyl-sn-glycero-3-phosphoglycerol (n-C16:0) + H+ + Hexadecanoate (n-C16:0)  (periplasm)

94. Lysophospholipase L1 (2-acylglycerophosphoglycerol, n-C16:0) (periplasm)
   1-Acyl-sn-glycero-3-phosphoglycerol (n-C16:0) + H2O -> Glycerophosphoglycerol + H+ + Hexadecanoate (n-C16:0)  (periplasm)
   Genes: WP_026790769.1

95. Phosphatidylglycerol phosphate phosphatase (periplasm, n-C16:1), EC 3.1.3.27
   H2O + Phosphatidylglycerophosphate (dihexadec-9-enoyl, n-C16:1) -> Phosphatidylglycerol (dihexadec-9-enoyl, n-C16:1) + Phosphate  (periplasm)

96. Phospholipase A1 (phosphatidylglycerol, n-C16:1) (periplasm)
   H2O + Phosphatidylglycerol (dihexadec-9-enoyl, n-C16:1) -> 2-Acyl-sn-glycero-3-phosphoglycerol (n-C16:1) + H+ + Hexadecenoate (n-C16:1)  (periplasm)

97. Phosphatidylglycerol phosphate phosphatase (periplasm, n-C18:0), EC 3.1.3.27
   H2O + Phosphatidylglycerophosphate (dioctadecanoyl, n-C18:0) -> Phosphatidylglycerol (dioctadecanoyl, n-C18:0) + Phosphate  (periplasm)

98. Phospholipase A1 (phosphatidylglycerol, n-C18:0) (periplasm)
   H2O + Phosphatidylglycerol (dioctadecanoyl, n-C18:0) -> 2-Acyl-sn-glycero-3-phosphoglycerol (n-C18:0) + H+ + Octadecanoate (n-C18:0)  (periplasm)

99. Phosphatidylglycerol phosphate phosphatase (periplasm, n-C18:1), EC 3.1.3.27
   H2O + Phosphatidylglycerophosphate (dioctadec-11-enoyl, n-C18:1) -> Phosphatidylglycerol (dioctadec-11-enoyl, n-C18:1) + Phosphate  (periplasm)

100. Phospholipase A1 (phosphatidylglycerol, n-C18:1) (periplasm)
   H2O + Phosphatidylglycerol (dioctadec-11-enoyl, n-C18:1) -> 2-Acyl-sn-glycero-3-phosphoglycerol (n-C18:1) + H+ + Octadecenoate (n-C18:1)  (periplasm)

101. Phospholipase A1 (phosphatidylethanolamine, n-C12:0) (periplasm)
   H2O + Phosphatidylethanolamine (didodecanoyl, n-C12:0) -> 2-Acyl-sn-glycero-3-phosphoethanolamine (n-C12:0) + Dodecanoate (n-C12:0) + H+  (periplasm)

102. Phospholipase A1 (phosphatidylethanolamine, n-C14:0) (periplasm)
   H2O + Phosphatidylethanolamine (ditetradecanoyl, n-C14:0) -> 2-Acyl-sn-glycero-3-phosphoethanolamine (n-C14:0) + H+ + Tetradecanoate (n-C14:0)  (periplasm)

103. Phospholipase A1 (phosphatidylethanolamine, n-C14:1) (periplasm)
   H2O + Phosphatidylethanolamine (ditetradec-7-enoyl, n-C14:1) -> 2-Acyl-sn-glycero-3-phosphoethanolamine (n-C14:1) + H+ + Tetradecenoate (n-C14:1)  (periplasm)

104. Phospholipase A1 (phosphatidylethanolamine, n-C16:1) (periplasm)
   H2O + Phosphatidylethanolamine (dihexadec-9enoyl, n-C16:1) -> 2-Acyl-sn-glycero-3-phosphoethanolamine (n-C16:1) + H+ + Hexadecenoate (n-C16:1)  (periplasm)

105. Phospholipase A1 (phosphatidylethanolamine, n-C18:0) (periplasm), EC 3.1.1.32
   H2O + Phosphatidylethanolamine (dioctadecanoyl, n-C18:0) -> 2-Acyl-sn-glycero-3-phosphoethanolamine (n-C18:0) + H+ + Octadecanoate (n-C18:0)  (periplasm)

106. Phospholipase A1 (phosphatidylethanolamine, n-C18:1) (periplasm)
   H2O + Phosphatidylethanolamine (dioctadec-11-enoyl, n-C18:1) -> 2-Acyl-sn-glycero-3-phosphoethanolamine (n-C18:1) + H+ + Octadecenoate (n-C18:1)  (periplasm)

107. Phospholipase A2 (phosphatidate, n-C12:0) (periplasm), EC 3.1.1.4
   H2O + 1,2-didodecanoyl-sn-glycerol 3-phosphate -> 1-dodecanoyl-sn-glycerol 3-phosphate + Dodecanoate (n-C12:0) + H+  (periplasm)

108. Lysophospholipase L1 (2-acylglycerophosphotidate, n-C12:0) (periplasm), EC 3.1.1.5
   1-dodecanoyl-sn-glycerol 3-phosphate + H2O -> Dodecanoate (n-C12:0) + Glycerol 3-phosphate + H+  (periplasm)
   Genes: WP_026790769.1

109. Phospholipase A2 (phosphatidate, n-C14:0) (periplasm), EC 3.1.1.4
   H2O + 1,2-ditetradecanoyl-sn-glycerol 3-phosphate -> 1-tetradecanoyl-sn-glycerol 3-phosphate + H+ + Tetradecanoate (n-C14:0)  (periplasm)

110. Lysophospholipase L1 (2-acylglycerophosphotidate, n-C14:0) (periplasm), EC 3.1.1.5
   1-tetradecanoyl-sn-glycerol 3-phosphate + H2O -> Glycerol 3-phosphate + H+ + Tetradecanoate (n-C14:0)  (periplasm)
   Genes: WP_026790769.1

111. Phospholipase A2 (phosphatidate, n-C14:1) (periplasm), EC 3.1.1.4
   H2O + 1,2-ditetradec-7-enoyl-sn-glycerol 3-phosphate -> 1-tetradec-7-enoyl-sn-glycerol 3-phosphate + H+ + Tetradecenoate (n-C14:1)  (periplasm)

112. Lysophospholipase L1 (2-acylglycerophosphotidate, n-C14:1) (periplasm), EC 3.1.1.5
   1-tetradec-7-enoyl-sn-glycerol 3-phosphate + H2O -> Glycerol 3-phosphate + H+ + Tetradecenoate (n-C14:1)  (periplasm)
   Genes: WP_026790769.1

113. Phospholipase A2 (phosphatidate, n-C16:0) (periplasm), EC 3.1.1.4
   H2O + 1,2-dihexadecanoyl-sn-glycerol 3-phosphate -> 1-hexadecanoyl-sn-glycerol 3-phosphate + H+ + Hexadecanoate (n-C16:0)  (periplasm)

114. Lysophospholipase L1 (2-acylglycerophosphotidate, n-C16:0) (periplasm), EC 3.1.1.5
   1-hexadecanoyl-sn-glycerol 3-phosphate + H2O -> Glycerol 3-phosphate + H+ + Hexadecanoate (n-C16:0)  (periplasm)
   Genes: WP_026790769.1

115. Phospholipase A2 (phosphatidate, n-C16:1) (periplasm)
   H2O + 1,2-dihexadec-9-enoyl-sn-glycerol 3-phosphate -> 1-hexadec-9-enoyl-sn-glycerol 3-phosphate + H+ + Hexadecenoate (n-C16:1)  (periplasm)

116. Lysophospholipase L1 (2-acylglycerophosphotidate, n-C16:1) (periplasm)
   1-hexadec-9-enoyl-sn-glycerol 3-phosphate + H2O -> Glycerol 3-phosphate + H+ + Hexadecenoate (n-C16:1)  (periplasm)
   Genes: WP_026790769.1

117. Phospholipase A2 (phosphatidate, n-C18:0) (periplasm), EC 3.1.1.4
   H2O + 1,2-dioctadecanoyl-sn-glycerol 3-phosphate -> 1-octadecanoyl-sn-glycerol 3-phosphate + H+ + Octadecanoate (n-C18:0)  (periplasm)

118. Lysophospholipase L1 (2-acylglycerophosphotidate, n-C18:0) (periplasm), EC 3.1.1.5
   1-octadecanoyl-sn-glycerol 3-phosphate + H2O -> Glycerol 3-phosphate + H+ + Octadecanoate (n-C18:0)  (periplasm)
   Genes: WP_026790769.1

119. Phospholipase A2 (phosphatidate, n-C18:1) (periplasm)
   H2O + 1,2-dioctadec-11-enoyl-sn-glycerol 3-phosphate -> 1-octadec-11-enoyl-sn-glycerol 3-phosphate + H+ + Octadecenoate (n-C18:1)  (periplasm)

120. Lysophospholipase L1 (2-acylglycerophosphotidate, n-C18:1) (periplasm)
   1-octadec-11-enoyl-sn-glycerol 3-phosphate + H2O -> Glycerol 3-phosphate + H+ + Octadecenoate (n-C18:1)  (periplasm)
   Genes: WP_026790769.1

121. Phospholipase A2 (phosphatidylethanolamine, n-C16:0) (periplasm)
   H2O + Phosphatidylethanolamine (dihexadecanoyl, n-C16:0) -> 1-Acyl-sn-glycero-3-phosphoethanolamine (n-C16:0) + H+ + Hexadecanoate (n-C16:0)  (periplasm)

122. Lysophospholipase L1 (2-acylglycerophosphoethanolamine, n-C16:0) (periplasm)
   1-Acyl-sn-glycero-3-phosphoethanolamine (n-C16:0) + H2O -> Sn-Glycero-3-phosphoethanolamine + H+ + Hexadecanoate (n-C16:0)  (periplasm)
   Genes: WP_026790769.1

Subsystem: Glycerophospholipid metabolism